Pathway: Pyruvate metabolism - Streptomyces dangxiongensis
KEGG pathway sdd00620
Organism: Streptomyces dangxiongensis (Prokaryotes > Bacteria > Actinomycetota > Streptomyces)
The steps and any description are KEGG's general ones. This genome's genes are matched to them by orthology.
Class: Metabolism > Carbohydrate metabolism

[Pyruvate oxidation, pyruvate => acetyl-CoA (module M00307, complete in this genome)]
1) Pyruvate + Thiamin diphosphate => 2-(alpha-Hydroxyethyl)thiamine diphosphate. Pyruvate + Thiamin diphosphate <=> 2-(alpha-Hydroxyethyl)thiamine diphosphate + CO2 (R00014, EC 1.2.4.1). Catalysed by pyruvate dehydrogenase E1 component: aceE (D9753_25790).
2) 2-(alpha-Hydroxyethyl)thiamine diphosphate + Enzyme N6-(lipoyl)lysine <=> [Dihydrolipoyllysine-residue acetyltransferase] S-acetyldihydrolipoyllysine + Thiamin diphosphate (R03270, EC 1.2.4.1). Catalysed by pyruvate dehydrogenase E1 component: aceE.
3) [Dihydrolipoyllysine-residue acetyltransferase] S-acetyldihydrolipoyllysine <=> Acetyl-CoA + Enzyme N6-(dihydrolipoyl)lysine. Acetyl-CoA + Enzyme N6-(dihydrolipoyl)lysine <=> CoA + [Dihydrolipoyllysine-residue acetyltransferase] S-acetyldihydrolipoyllysine (R02569, EC 2.3.1.12). Catalysed by pyruvate dehydrogenase E2 component (dihydrolipoyllysine-residue acetyltransferase): sucB (D9753_25800).
* Alternative to steps 1-3: Pyruvate => Acetyl-CoA. Pyruvate + CoA + NAD+ <=> Acetyl-CoA + CO2 + NADH + H+ (R00209, EC 1.2.1.104). Catalysed by pyruvate dehydrogenase E1 component: aceE; dihydrolipoyl dehydrogenase: D9753_07595, lpdA (D9753_25805); pyruvate dehydrogenase E2 component (dihydrolipoyllysine-residue acetyltransferase): sucB. Alternatively: 2 Reduced ferredoxin + Acetyl-CoA + CO2 + 2 H+ <=> 2 Oxidized ferredoxin + Pyruvate + CoA (R01196, EC 1.2.7.11). Catalysed by 2-oxoglutarate/2-oxoacid ferredoxin oxidoreductase subunit alpha: D9753_14685; 2-oxoglutarate/2-oxoacid ferredoxin oxidoreductase subunit beta: D9753_14690.
4) Enzyme N6-(dihydrolipoyl)lysine <=> Enzyme N6-(lipoyl)lysine. Enzyme N6-(dihydrolipoyl)lysine + NAD+ <=> Enzyme N6-(lipoyl)lysine + NADH + H+ (R07618, EC 1.8.1.4). Catalysed by dihydrolipoyl dehydrogenase: D9753_07595, lpdA.

[Phosphate acetyltransferase-acetate kinase pathway, acetyl-CoA => acetate (module M00579, complete in this genome)]
1) Acetyl-CoA <=> Acetyl phosphate. Acetyl-CoA + Orthophosphate <=> CoA + Acetyl phosphate (R00230, EC 2.3.1.8). Catalysed by phosphate acetyltransferase: D9753_10900.
2) Acetyl phosphate <=> Acetate. ATP + Acetate <=> ADP + Acetyl phosphate (R00315, EC 2.7.2.1). Catalysed by acetate kinase: D9753_10905.

[CAM (Crassulacean acid metabolism), dark (module M00168, complete in this genome)]
1) Phosphoenolpyruvate + CO2 => Oxaloacetate. Orthophosphate + Oxaloacetate <=> H2O + Phosphoenolpyruvate + CO2 (R00345, EC 4.1.1.31). Catalysed by phosphoenolpyruvate carboxylase: D9753_20820.
2) Oxaloacetate <=> (S)-Malate. (S)-Malate + NAD+ <=> Oxaloacetate + NADH + H+ (R00342, EC 1.1.1.37). Catalysed by malate dehydrogenase: D9753_13655.

[Further reactions]
* Pyruvate <=> Phosphoenolpyruvate. ATP + Pyruvate + Orthophosphate <=> AMP + Phosphoenolpyruvate + Diphosphate (R00206, EC 2.7.9.1). Catalysed by pyruvate, orthophosphate dikinase: D9753_24240.
* Phosphoenolpyruvate => Pyruvate. ATP + Pyruvate <=> ADP + Phosphoenolpyruvate (R00200, EC 2.7.1.40). Catalysed by pyruvate kinase: pyk (D9753_10910), pyk (D9753_26600).
* Acetyl phosphate => Acetate. Acetyl phosphate + H2O <=> Acetate + Orthophosphate (R00317, EC 3.6.1.7). Catalysed by acylphosphatase: D9753_10110.
* Acetate <=> Acetyl adenylate. ATP + Acetate <=> Diphosphate + Acetyl adenylate (R00316, EC 6.2.1.1). Catalysed by acetyl-CoA synthetase: D9753_07020, acs (D9753_16200).
* Acetyl adenylate <=> Acetyl-CoA. Acetyl adenylate + CoA <=> AMP + Acetyl-CoA (R00236, EC 6.2.1.1). Catalysed by acetyl-CoA synthetase: D9753_07020, acs.
* Acetyl-CoA => Acetoacetyl-CoA. 2 Acetyl-CoA <=> CoA + Acetoacetyl-CoA (R00238, EC 2.3.1.9). Catalysed by acetyl-CoA C-acetyltransferase: D9753_05250, D9753_11015, D9753_21095.
* Acetyl-CoA => (R)-2-Hydroxybutane-1,2,4-tricarboxylate. Acetyl-CoA + H2O + 2-Oxoglutarate <=> (R)-2-Hydroxybutane-1,2,4-tricarboxylate + CoA (R00271, EC 2.3.3.14). Catalysed by homocitrate synthase NifV: D9753_06820.
* Acetyl-CoA => (S)-Malate. (S)-Malate + CoA <=> Acetyl-CoA + H2O + Glyoxylate (R00472, EC 2.3.3.9). Catalysed by malate synthase: D9753_06775.
* (S)-Malate <=> Pyruvate. (S)-Malate + NAD+ <=> Pyruvate + CO2 + NADH + H+ (R00214, EC 1.1.1.38). Catalysed by malate dehydrogenase (oxaloacetate-decarboxylating): D9753_11695, D9753_21745.
* Pyruvate => Oxaloacetate. ATP + Pyruvate + HCO3- <=> ADP + Orthophosphate + Oxaloacetate (R00344, EC 6.4.1.1). Catalysed by pyruvate carboxylase: D9753_02250.
* Pyruvate => Acetate. Pyruvate + Ubiquinone + H2O <=> Acetate + Ubiquinol + CO2 (R03145, EC 1.2.5.1). Catalysed by pyruvate dehydrogenase (quinone): D9753_05830, D9753_07290, D9753_08380, D9753_35080.
* Acetyl-CoA => Malonyl-CoA. ATP + Acetyl-CoA + HCO3- <=> ADP + Orthophosphate + Malonyl-CoA (R00742, EC 6.4.1.2). Catalysed by acetyl-CoA/propionyl-CoA/long-chain acyl-CoA carboxylase, biotin carboxylase, biotin carboxyl carrier protein: D9753_13265.
* Acetyl-CoA => alpha-Isopropylmalate. alpha-Isopropylmalate + CoA <=> Acetyl-CoA + 3-Methyl-2-oxobutanoic acid + H2O (R01213, EC 2.3.3.13). Catalysed by 2-isopropylmalate synthase: D9753_10390, leuA (D9753_24075).
* Phosphoenolpyruvate => Pyruvate. Nucleoside triphosphate + Pyruvate <=> NDP + Phosphoenolpyruvate (R02320, EC 2.7.1.40). Catalysed by pyruvate kinase: pyk.
* Oxaloacetate <=> Phosphoenolpyruvate. GTP + Oxaloacetate <=> GDP + Phosphoenolpyruvate + CO2 (R00431, EC 4.1.1.32). Catalysed by phosphoenolpyruvate carboxykinase (GTP): D9753_13070.
* Oxaloacetate <=> Phosphoenolpyruvate. ITP + Oxaloacetate <=> IDP + Phosphoenolpyruvate + CO2 (R00726, EC 4.1.1.32). Catalysed by phosphoenolpyruvate carboxykinase (GTP): D9753_13070.
* (S)-Malate <=> Fumarate. (S)-Malate <=> Fumarate + H2O (R01082, EC 4.2.1.2). Catalysed by fumarate hydratase, class I: D9753_12805; fumarate hydratase, class II: D9753_12810.
* Ethanol <=> Acetaldehyde. Ethanol + NADP+ <=> Acetaldehyde + NADPH + H+ (R00746, EC 1.1.1.2). Catalysed by alcohol dehydrogenase (NADP+): D9753_13155.
* Acetaldehyde <=> Acetate. Acetaldehyde + NAD+ + H2O <=> Acetate + NADH + H+ (R00710, EC 1.2.1.3). Catalysed by aldehyde dehydrogenase (NAD+): D9753_11335, D9753_13305, D9753_15700, D9753_28290, D9753_33025.
* Acetaldehyde <=> Acetate. Acetaldehyde + NADP+ + H2O <=> Acetate + NADPH + H+ (R00711, EC 1.2.1.-). Catalysed by aldehyde dehydrogenase: D9753_31200.
* Ethanol <=> Acetaldehyde. Ethanol + NAD+ <=> Acetaldehyde + NADH + H+ (R00754, EC 1.1.1.1). Catalysed by S-(hydroxymethyl)glutathione dehydrogenase / alcohol dehydrogenase: D9753_28295.

[Compounds on the reference map, across all species]
Pyruvate; Acetyl-CoA; Acetate; Oxaloacetate; Succinate; Formate; Thiamin diphosphate; Phosphoenolpyruvate; Malonyl-CoA; Acetaldehyde; Fumarate; (S)-Malate; (S)-Lactate; Acetyl phosphate; (R)-Lactate; Acetoacetyl-CoA; (S)-Lactaldehyde; Ethanol; Methylglyoxal; (R)-Lactaldehyde; (R)-2-Hydroxybutane-1,2,4-tricarboxylate; (R)-2-Ethylmalate; alpha-Isopropylmalate; Acetylenedicarboxylate; (R)-S-Lactoylglutathione; 2-Hydroxyethylenedicarboxylate; 2-(alpha-Hydroxyethyl)thiamine diphosphate; Acetyl adenylate; 2-Propylmalate; Enzyme N6-(lipoyl)lysine; Enzyme N6-(dihydrolipoyl)lysine; [Dihydrolipoyllysine-residue acetyltransferase] S-acetyldihydrolipoyllysine

[Modules complete in this genome]
* Phosphate acetyltransferase-acetate kinase pathway, acetyl-CoA => acetate (M00579)
* CAM (Crassulacean acid metabolism), dark (M00168)
* Pyruvate oxidation, pyruvate => acetyl-CoA (M00307)

[Related pathways]
* Glycolysis / Gluconeogenesis; Citrate cycle (TCA cycle); Fatty acid biosynthesis; Alanine, aspartate and glutamate metabolism; Glycine, serine and threonine metabolism; Valine, leucine and isoleucine biosynthesis; Lysine biosynthesis; Glyoxylate and dicarboxylate metabolism; Propanoate metabolism; Butanoate metabolism; Nicotinate and nicotinamide metabolism; Biosynthesis of type II polyketide backbone; Biosynthesis of enediyne antibiotics
